Protein translocation > chloroplast > thylakoid membrane SRP insertion system > STIC2 stromal sorting factor
Chondrus crispus, MapMan bin assignment (Mercator4 X4, Ensembl Plants 39)

Identifier: 23.1.7.5
Parent bin: Protein translocation > chloroplast > thylakoid membrane SRP insertion system

Genes assigned to this bin (1):
- CHC_T00005841001 (hypothetical protein)
